Citrate cycle (TCA cycle) - Nostoc cf. commune
KEGG pathway ncf00020
Organism: Nostoc cf. commune (Prokaryotes > Bacteria > Cyanobacteriota > Nostoc)
Derived from the reference map by orthology, which does not show that the pathway is active here.
Only part of this genome's gene assignments is listed here.
Class: Metabolism > Carbohydrate metabolism

The citrate cycle (TCA cycle, Krebs cycle) is an important aerobic pathway for the final steps of the oxidation of carbohydrates and fatty acids. The cycle starts with acetyl-CoA, the activated form of acetate, derived from glycolysis and pyruvate oxidation for carbohydrates and from beta oxidation of fatty acids. The two-carbon acetyl group in acetyl-CoA is transferred to the four-carbon compound of oxaloacetate to form the six-carbon compound of citrate. In a series of reactions two carbons in citrate are oxidized to CO2 and the reaction pathway supplies NADH for use in the oxidative phosphorylation and other metabolic processes. The pathway also supplies important precursor metabolites including 2-oxoglutarate. At the end of the cycle the remaining four-carbon part is transformed back to oxaloacetate. According to the genome sequence data, many organisms seem to lack genes for the full cycle, but contain genes for specific segments.

## Pyruvate oxidation, pyruvate => acetyl-CoA (module M00307, complete in this genome)
1. Pyruvate + Thiamin diphosphate => 2-(alpha-Hydroxyethyl)thiamine diphosphate. Pyruvate + Thiamin diphosphate <=> 2-(alpha-Hydroxyethyl)thiamine diphosphate + CO2 (R00014, EC 1.2.4.1). Catalysed by pyruvate dehydrogenase E1 component subunit alpha: pdhA (ANSO36C_01870); pyruvate dehydrogenase E1 component subunit beta: ANSO36C_23560.
2. 2-(alpha-Hydroxyethyl)thiamine diphosphate + Enzyme N6-(lipoyl)lysine <=> [Dihydrolipoyllysine-residue acetyltransferase] S-acetyldihydrolipoyllysine + Thiamin diphosphate (R03270, EC 1.2.4.1). Catalysed by pyruvate dehydrogenase E1 component subunit alpha: pdhA; pyruvate dehydrogenase E1 component subunit beta: ANSO36C_23560.
3. [Dihydrolipoyllysine-residue acetyltransferase] S-acetyldihydrolipoyllysine <=> Acetyl-CoA + Enzyme N6-(dihydrolipoyl)lysine. Reaction R02569.
- Alternative to steps 1-3: Pyruvate => Acetyl-CoA. Pyruvate + CoA + NAD+ <=> Acetyl-CoA + CO2 + NADH + H+ (R00209, EC 1.2.1.104). Catalysed by pyruvate dehydrogenase E1 component subunit alpha: pdhA; pyruvate dehydrogenase E1 component subunit beta: ANSO36C_23560. Alternatively: 2 Reduced ferredoxin + Acetyl-CoA + CO2 + 2 H+ <=> 2 Oxidized ferredoxin + Pyruvate + CoA (R01196, EC 1.2.7.1). Catalysed by pyruvate-ferredoxin/flavodoxin oxidoreductase: nifJ (ANSO36C_19910). Alternatively: Pyruvate + CoA + Oxidized flavodoxin <=> Acetyl-CoA + CO2 + Reduced flavodoxin (R10866, EC 1.2.8.1). Catalysed by pyruvate-ferredoxin/flavodoxin oxidoreductase: nifJ.
4. Enzyme N6-(dihydrolipoyl)lysine <=> Enzyme N6-(lipoyl)lysine. Reaction R07618.

## Citrate cycle (TCA cycle, Krebs cycle) (module M00009, partly present)
1. Acetyl-CoA + Oxaloacetate <=> Citrate. Citrate + CoA <=> Acetyl-CoA + H2O + Oxaloacetate (R00351, EC 2.3.3.5). Catalysed by 2-methylcitrate synthase: ANSO36C_47930.
2. Citrate <=> Isocitrate. Reaction R01325 then R01900 or R01324.
3. Isocitrate => 2-Oxoglutarate. Isocitrate + NADP+ <=> Oxalosuccinate + NADPH + H+ (R01899, EC 1.1.1.42). Catalysed by isocitrate dehydrogenase: icd (ANSO36C_54770). Then: Oxalosuccinate <=> 2-Oxoglutarate + CO2 (R00268, EC 1.1.1.42). Catalysed by isocitrate dehydrogenase: icd. Alternatively: Isocitrate + NADP+ <=> 2-Oxoglutarate + CO2 + NADPH + H+ (R00267, EC 1.1.1.42). Catalysed by isocitrate dehydrogenase: icd.
4. 2-Oxoglutarate + Enzyme N6-(lipoyl)lysine => [Dihydrolipoyllysine-residue succinyltransferase] S-succinyldihydrolipoyllysine. Reaction R00621 then R03316 or R01700.
5. [Dihydrolipoyllysine-residue succinyltransferase] S-succinyldihydrolipoyllysine <=> Succinyl-CoA + Enzyme N6-(dihydrolipoyl)lysine. Reaction R02570.
6. Enzyme N6-(dihydrolipoyl)lysine <=> Enzyme N6-(lipoyl)lysine. Reaction R07618.
7. Succinyl-CoA <=> Succinate. ATP + Succinate + CoA <=> ADP + Orthophosphate + Succinyl-CoA (R00405, EC 6.2.1.5). Catalysed by succinyl-CoA synthetase alpha subunit: sucD (ANSO36C_61770); succinyl-CoA synthetase beta subunit: sucC (ANSO36C_61760).
8. Succinate <=> Fumarate. Quinone + Succinate <=> Hydroquinone + Fumarate (R02164, EC 1.3.5.1). Catalysed by succinate dehydrogenase flavoprotein subunit: sdhA (ANSO36C_11160); succinate dehydrogenase iron-sulfur subunit: ANSO36C_42710.
9. Fumarate <=> (S)-Malate. Reaction R01082.
10. (S)-Malate <=> Oxaloacetate. (S)-Malate + NAD+ <=> Oxaloacetate + NADH + H+ (R00342, EC 1.1.1.37). Catalysed by malate dehydrogenase: mdh (ANSO36C_22540).

## Modules complete in this genome
- Pyruvate oxidation, pyruvate => acetyl-CoA (M00307)
